Carbohydrate metabolism > starch metabolism > granule initiation
Cucumis sativus, MapMan bin assignment (MapMan store resource 536)

Identifier: 3.2.1
Parent bin: Carbohydrate metabolism > starch metabolism
Child terms with annotated genes: Carbohydrate metabolism > starch metabolism > granule initiation > initiation factor (PTST2) (1); Carbohydrate metabolism > starch metabolism > granule initiation > initiation factor (PTST3) (1); Carbohydrate metabolism > starch metabolism > granule initiation > initiation factor (MRC/PII1) (1); Carbohydrate metabolism > starch metabolism > granule initiation > initiation factor (MFP1) (1)

Carbohydrate metabolism > starch metabolism > granule initiation > initiation factor (PTST2) (1):
csav3_5g032260

Carbohydrate metabolism > starch metabolism > granule initiation > initiation factor (PTST3) (1):
- csav3_6g039960

Carbohydrate metabolism > starch metabolism > granule initiation > initiation factor (MRC/PII1) (1):
csav3_3g046330

Carbohydrate metabolism > starch metabolism > granule initiation > initiation factor (MFP1) (1):
- csav3_7g033140
